Ligand: LTB
Organism: Sus scrofa
Protein name: Lymphotoxin-beta (Fragment)

Receptors in cell-cell communication lists:
LTBR: listed by ConnectomeDB2025; inferred from the human pair; PMID 7995952, 8171323
TNFRSF1A (Tumor necrosis factor receptor superfamily member 1A): listed by ConnectomeDB2025; inferred from the human pair; PMID 7995952